L-arginine degradation via ADI pathway in Yersinia thracica

Class: Amino-acid degradation. Proteins placed by automatic annotation (unreviewed entries).

Sub-pathway: carbamoyl phosphate from L-arginine
Step 1 of 2: arginine deiminase (EC 3.5.3.6). Genes: arcA_1 (ERS008472_01653, A0A0T9P9B9)
  L-arginine + H2O = L-citrulline + NH4(+) [RHEA:19597]
